Organism: Candidatus Accumulibacter phosphatis. Proteins placed by automatic annotation (unreviewed entries).

Member: diacylglycerol O-acyltransferase (EC 2.3.1.20). Genes: ACCUM_0257 (A0A5S4EKT7), ACCUM_3004 (A0A5S4EPU9)
  an acyl-CoA + a 1,2-diacyl-sn-glycerol = a triacyl-sn-glycerol + CoA [RHEA:10868]

Pathway: triacylglycerol biosynthesis (glycerolipid metabolism) in Candidatus Accumulibacter phosphatis.
